FMN biosynthesis in Paraglaciecola mesophila

Class: Cofactor biosynthesis. Proteins placed by automatic annotation (unreviewed entries).

Sub-pathway: FMN from riboflavin (ATP route)
Step 1 of 1: riboflavin kinase (EC 2.7.1.26); FAD synthase (EC 2.7.7.2). Genes: FX988_03730 (A0A857JN16)
  riboflavin + ATP = FMN + ADP + H(+) [RHEA:14357]
  FMN + ATP + H(+) = FAD + diphosphate [RHEA:17237]
